L-phenylalanine biosynthesis in Epilithonimonas vandammei

Class: Amino-acid biosynthesis. Proteins placed by automatic annotation (unreviewed entries).

Sub-pathway: phenylpyruvate from prephenate
Step 1 of 1: prephenate dehydratase (EC 4.2.1.51); chorismate mutase (EC 5.4.99.5). Genes: pheA (EIB74_07780, A0A3G8Y3G8)
  prephenate + H(+) = 3-phenylpyruvate + CO2 + H2O [RHEA:21648]
  chorismate = prephenate [RHEA:13897]
